Organism: Alkalicoccus urumqiensis. Proteins placed by automatic annotation (unreviewed entries).

Sub-pathway: 5-aminolevulinate from L-glutamyl-tRNA(Glu)
Step 1 of 2: glutamyl-tRNA reductase (EC 1.2.1.70). Genes: hemA (C6I21_12320, A0A2P6MF42)
  (S)-4-amino-5-oxopentanoate + tRNA(Glu) + NADP(+) = L-glutamyl-tRNA(Glu) + NADPH + H(+) [RHEA:12344]
Step 2 of 2: glutamate-1-semialdehyde 2,1-aminomutase (EC 5.4.3.8). Genes: hemL (C6I21_12295, A0A2P6MF87), hemL (C6I21_10070, A0A2P6MGS5)
  (S)-4-amino-5-oxopentanoate = 5-aminolevulinate [RHEA:14265]

Sub-pathway: coproporphyrinogen-III from 5-aminolevulinate
Step 1 of 4: porphobilinogen synthase (EC 4.2.1.24). Genes: C6I21_12300 (A0A2P6MF54)
  2 5-aminolevulinate = porphobilinogen + 2 H2O + H(+) [RHEA:24064]
Step 3 of 4: uroporphyrinogen-III synthase (EC 4.2.1.75). Genes: C6I21_12305 (A0A2P6MF43)
  hydroxymethylbilane = uroporphyrinogen III + H2O [RHEA:18965]
Step 4 of 4: uroporphyrinogen decarboxylase (EC 4.1.1.37). Genes: hemE (C6I21_11110, A0A2P6MFG3)
  uroporphyrinogen III + 4 H(+) = coproporphyrinogen III + 4 CO2 [RHEA:19865]

Pathway: protoporphyrin-IX biosynthesis (porphyrin-containing compound metabolism) in Alkalicoccus urumqiensis.
